Bacterial cellulose biosynthesis in Rhizobium subbaraonis

Class: Glycan metabolism. Proteins placed by automatic annotation (unreviewed entries).

Member: cellulose synthase (UDP-forming) (EC 2.4.1.12). Genes: SAMN05892877_10123 (A0A285U2S9)
  [(1->4)-beta-D-glucosyl](n) + UDP-alpha-D-glucose = [(1->4)-beta-D-glucosyl](n+1) + UDP + H(+) [RHEA:19929]
Other members. Genes: SAMN05892877_10124 (A0A285TZC0)
